# Cell cycle organisation > cytokinesis > cell-plate formation > phragmoplastin (DRP1)

Organism: Oryza sativa ssp. indica
Source: MapMan bin assignment (PLAZA 5.0)

Genes assigned to this bin (5):
- OsR498G0917983600.01
- OsR498G0306922100.01
- OsR498G0511319400.01
- OsR498G1019222200.01
- OsR498G0101770300.01

Identifier: 13.4.2.6
Parent bin: Cell cycle organisation > cytokinesis > cell-plate formation
